EMBL GEMs Mariprofundus ferrooxydans PV 1: Inorganic Ion Transport and Metabolism
Organism: Mariprofundus ferrooxydans PV 1
28 reactions and 30 genes.
The model file names no subsystems; reactions are grouped by the subsystem or pathway that their identifiers have in BiGG, VMH, KEGG or MetaCyc, so a group may be only a fragment of its pathway.

1. Arsenate reductase (ASR), EC 1.20.4.1
   Arsenate + 2 Reduced glutathione → Arsenite + Oxidized glutathione + H2O  (cytosol)
   Genes: WP_009850099.1

2. Calcium / sodium antiporter (1:1) (CAt6pp)
   Calcium [cytosol] + Sodium [periplasm] ⇌ Sodium [cytosol] + Calcium [periplasm]
   Genes: WP_009849720.1 or WP_009851789.1

3. Chloride transport out via proton antiport (2:1) (periplasm) (CLt3_2pp)
   H+ [cytosol] + 2 Chloride [periplasm] → 2 Chloride [cytosol] + H+ [periplasm]
   Genes: WP_009850097.1

4. Fe-enterobactin transport via ABC system (periplasm) (FEENTERabcpp), EC 3.6.3.34
   ATP [cytosol] + H2O [cytosol] + Fe-enterobactin [periplasm] → ADP [cytosol] + Fe-enterobactin [cytosol] + H+ [cytosol] + Phosphate [cytosol]

5. Fe-enterobactin reduction (Fe(III)-unloading) (FEENTERR1)
   FADH2 + 2 Fe-enterobactin → 2 Enterochelin + FAD + 2 Fe2+ + 2 H+  (cytosol)

6. Iron (Fe+2) transport out via proton antiport (periplasm) (FE2t3pp)
   Fe2+ [cytosol] + H+ [periplasm] → H+ [cytosol] + Fe2+ [periplasm]
   Genes: WP_009849683.1

7. Iron (II) transport via ABC system (periplasm) (FE2abcpp)
   ATP [cytosol] + H2O [cytosol] + Fe2+ [periplasm] → ADP [cytosol] + Fe2+ [cytosol] + H+ [cytosol] + Phosphate [cytosol]
   Genes: WP_009851320.1

8. Enterochelin transport (secretion periplasm) (FEENTERtex)
   Enterochelin [periplasm] + H+ [periplasm] → H+ [cytosol] + Enterochelin [extracellular space]
   Genes: WP_009850660.1 or WP_009851716.1

9. Magnesium (+2) transport in via diffusion (MG2tpp)
   Magnesium [periplasm] → Magnesium [cytosol]
   Genes: WP_009849982.1

10. Magnesium (Mg+2) ABC transporter (ubtake, periplasm) (MG2uabcpp), EC 3.6.3.2
   ATP [cytosol] + H2O [cytosol] + Magnesium [periplasm] → ADP [cytosol] + H+ [cytosol] + Magnesium [cytosol] + Phosphate [cytosol]
   Genes: WP_009849437.1

11. Manganese (Mn+2) transport out via proton antiport (periplasm) (MN2t3pp)
   Mn2+ [cytosol] + H+ [periplasm] → H+ [cytosol] + Mn2+ [periplasm]
   Genes: WP_009849683.1 or WP_009850896.1

12. Sodium proton antiporter (H:NA is 2) (periplasm) (NAt3_2pp)
   Sodium [cytosol] + 2 H+ [periplasm] → 2 H+ [cytosol] + Sodium [periplasm]
   Genes: WP_009850894.1

13. Sodium transport out via proton antiport (cytoplasm to periplasm) (NAt3pp)
   Sodium [cytosol] + H+ [periplasm] → H+ [cytosol] + Sodium [periplasm]
   Genes: WP_009850159.1 or WP_009850378.1 or WP_009850909.1 or WP_009851622.1

14. Ammonia reversible transport (periplasm) (NH4tpp)
   Ammonium [periplasm] ⇌ Ammonium [cytosol]
   Genes: WP_009850542.1 (can also be spontaneous)

15. Nitrate transport in via nitrite antiport (periplasm) (NO3t7pp)
   Nitrite [cytosol] + Nitrate [periplasm] → Nitrate [cytosol] + Nitrite [periplasm]

16. Phosphate reversible transport via symport (periplasm) (PIt2rpp)
   H+ [periplasm] + Phosphate [periplasm] ⇌ H+ [cytosol] + Phosphate [cytosol]
   Genes: WP_009850343.1

17. Phosphate transport via ABC system (uptake, periplasm) (PIuabcpp), EC 3.6.3.27
   ATP [cytosol] + H2O [cytosol] + Phosphate [periplasm] → ADP [cytosol] + H+ [cytosol] + 2 Phosphate [cytosol]
   Genes: WP_009851716.1 and WP_009851717.1 and WP_009851719.1 and WP_050754746.1

18. Sulfate transport in via proton symport (periplasm to cytoplasm) (SO4t2pp)
   H+ [periplasm] + Sulfate [periplasm] → H+ [cytosol] + Sulfate [cytosol]
   Genes: WP_009849843.1

19. Cadmium (Cd+2) transport out via proton antiport (periplasm) (CD2t3pp)
   Cadmium [cytosol] + H+ [periplasm] → H+ [cytosol] + Cadmium [periplasm]
   Genes: WP_009849683.1 or WP_009850896.1

20. Cadmium (+2) transport in via permease (no H+) (CD2tpp)
   Cadmium [periplasm] → Cadmium [cytosol]

21. Cobalt (Co+2) transport out via proton antiport (periplasm) (COBALT2t3pp)
   Co2+ [cytosol] + H+ [periplasm] → H+ [cytosol] + Co2+ [periplasm]
   Genes: WP_009849683.1 or WP_009850896.1

22. Cobalt transport in via permease (no H+) (COBALT2tpp)
   Co2+ [periplasm] → Co2+ [cytosol]
   Genes: WP_009849982.1

23. Potassium transport in via proton symport (periplasm) (Kt2pp)
   H+ [periplasm] + Potassium [periplasm] → H+ [cytosol] + Potassium [cytosol]
   Genes: WP_009849338.1 or WP_009851641.1 or (WP_009851641.1 and WP_040881994.1)

24. Potassium transport out via proton antiport (periplasm) (Kt3pp)
   Potassium [cytosol] + H+ [periplasm] → H+ [cytosol] + Potassium [periplasm]
   Genes: WP_009849178.1 or WP_009850159.1 or WP_009851463.1 or WP_009851622.1

25. Nickle (Ni+2) transport out via proton antiport (periplasm) (NI2t3pp)
   Nickel [cytosol] + H+ [periplasm] → H+ [cytosol] + Nickel [periplasm]
   Genes: WP_009849683.1 or WP_009850896.1

26. Nickel (+2) transport in via permease (no H+) (NI2tpp)
   Nickel [periplasm] → Nickel [cytosol]
   Genes: WP_009849982.1

27. Zinc (Zn+2) transport out via proton antiport (periplasm) (ZN2t3pp)
   Zinc [cytosol] + H+ [periplasm] → H+ [cytosol] + Zinc [periplasm]
   Genes: WP_009849683.1 or WP_009850896.1

28. Zinc (Zn+2) transport via ABC system (periplasm) (ZNabcpp), EC 3.6.3.5
   ATP [cytosol] + H2O [cytosol] + Zinc [periplasm] → ADP [cytosol] + H+ [cytosol] + Phosphate [cytosol] + Zinc [cytosol]
   Genes: WP_009849799.1 and WP_009849800.1 and WP_009849801.1